A KEGG organism pathway
Organism: Pseudoalteromonas lipolytica (Prokaryotes > Bacteria > other Gammaproteobacteria > Pseudoalteromonas)
Derived from the reference map by orthology, which does not show that the pathway is active here.

## Reaction sequence 1
1. L-Arginine => Agmatine. L-Arginine <=> Agmatine + CO2 (R00566, EC 4.1.1.19). Catalysed by arginine decarboxylase: D0907_01420, D0907_06185, D0907_10335.
2. Agmatine => Putrescine. Agmatine + H2O <=> Putrescine + Urea (R01157, EC 3.5.3.11). Catalysed by agmatinase: speB (D0907_10330), D0907_17795.
3. New starting compound: S-Adenosyl-L-methionine => S-Adenosylmethioninamine. S-Adenosyl-L-methionine + H+ <=> S-Adenosylmethioninamine + CO2 (R00178, EC 4.1.1.50). Catalysed by S-adenosylmethionine decarboxylase: speD (D0907_15360).
4. S-Adenosylmethioninamine + Putrescine => Spermidine. S-Adenosylmethioninamine + Putrescine <=> 5'-Methylthioadenosine + Spermidine (R01920, EC 2.5.1.16). Catalysed by spermidine synthase: D0907_00435, D0907_01415, D0907_02815, D0907_18295.

## Reaction sequence 2
1. L-Glutamate => L-Glutamyl 5-phosphate. ATP + L-Glutamate <=> ADP + L-Glutamyl 5-phosphate (R00239, EC 2.7.2.11). Catalysed by glutamate 5-kinase: D0907_03850, proB (D0907_15245).
2. L-Glutamyl 5-phosphate => L-Glutamate 5-semialdehyde. L-Glutamate 5-semialdehyde + Orthophosphate + NADP+ <=> L-Glutamyl 5-phosphate + NADPH + H+ (R03313, EC 1.2.1.41). Catalysed by glutamate-5-semialdehyde dehydrogenase: D0907_15240.
3. L-Glutamate 5-semialdehyde <=> (S)-1-Pyrroline-5-carboxylate. L-Glutamate 5-semialdehyde <=> (S)-1-Pyrroline-5-carboxylate + H2O (R03314). Non-enzymatic.
4. (S)-1-Pyrroline-5-carboxylate <=> L-Proline. L-Proline + NADP+ <=> (S)-1-Pyrroline-5-carboxylate + NADPH + H+ (R01251, EC 1.5.1.2). Catalysed by pyrroline-5-carboxylate reductase: D0907_13175.

## Reaction sequence 3
1. L-Proline => (S)-1-Pyrroline-5-carboxylate. L-Proline + Quinone <=> (S)-1-Pyrroline-5-carboxylate + Hydroquinone (R01253, EC 1.5.5.2). Catalysed by RHH-type transcriptional regulator, proline utilization regulon repressor / proline dehydrogenase / delta 1-pyrroline-5-carboxylate dehydrogenase: putA (D0907_03450).
2. (S)-1-Pyrroline-5-carboxylate <=> L-Glutamate 5-semialdehyde. L-Glutamate 5-semialdehyde <=> (S)-1-Pyrroline-5-carboxylate + H2O (R03314). Non-enzymatic.
3. L-Glutamate 5-semialdehyde => L-Glutamate. L-Glutamate 5-semialdehyde + NADP+ + H2O <=> L-Glutamate + NADPH + H+ (R13148, EC 1.2.1.88). Catalysed by RHH-type transcriptional regulator, proline utilization regulon repressor / proline dehydrogenase / delta 1-pyrroline-5-carboxylate dehydrogenase: putA.

## Reaction sequence 4 (genes listed for only part of it)
1. L-Arginine => N2-Succinyl-L-arginine. Succinyl-CoA + L-Arginine <=> CoA + N2-Succinyl-L-arginine (R00832, EC 2.3.1.109). Catalysed by arginine N-succinyltransferase: astA (D0907_15380), astA (D0907_16685).
2. N2-Succinyl-L-arginine => N2-Succinyl-L-ornithine. N2-Succinyl-L-arginine + 2 H2O <=> N2-Succinyl-L-ornithine + CO2 + 2 Ammonia (R04189, EC 3.5.3.23). Catalysed by succinylarginine dihydrolase: astB (D0907_19370).
3. N2-Succinyl-L-ornithine => N-Succinyl-L-glutamate 5-semialdehyde. Reaction R04217. No gene is listed for this step.
4. N-Succinyl-L-glutamate 5-semialdehyde => N-Succinyl-L-glutamate. N-Succinyl-L-glutamate 5-semialdehyde + NAD+ + H2O <=> N-Succinyl-L-glutamate + NADH + H+ (R05049, EC 1.2.1.71). Catalysed by succinylglutamic semialdehyde dehydrogenase: astD (D0907_15375), astD (D0907_16680).
5. N-Succinyl-L-glutamate => L-Glutamate. N-Succinyl-L-glutamate + H2O <=> L-Glutamate + Succinate (R00411, EC 3.5.1.96). Catalysed by succinylglutamate desuccinylase: astE (D0907_08680).

## Further reactions
(S)-1-Pyrroline-5-carboxylate <=> L-Proline. L-Proline + NAD+ <=> (S)-1-Pyrroline-5-carboxylate + NADH + H+ (R01248, EC 1.5.1.2). Catalysed by pyrroline-5-carboxylate reductase: D0907_13175.
L-Ornithine => Putrescine. L-Ornithine <=> Putrescine + CO2 (R00670, EC 4.1.1.17). Catalysed by ornithine decarboxylase: D0907_16670.
4-Guanidinobutanamide => 4-Guanidinobutanoate. 4-Guanidinobutanamide + H2O <=> 4-Guanidinobutanoate + Ammonia (R03180, EC 3.5.1.4). Catalysed by amidase: D0907_16805.
N-Carbamoylputrescine => Putrescine. N-Carbamoylputrescine + H2O <=> Putrescine + CO2 + Ammonia (R01152, EC 3.5.1.53). Catalysed by N-carbamoylputrescine amidase: D0907_09380.
L-Glutamate 5-semialdehyde => L-Glutamate. L-Glutamate 5-semialdehyde + NAD+ + H2O <=> L-Glutamate + NADH + H+ (R00245, EC 1.2.1.88). Catalysed by RHH-type transcriptional regulator, proline utilization regulon repressor / proline dehydrogenase / delta 1-pyrroline-5-carboxylate dehydrogenase: putA.
(S)-1-Pyrroline-5-carboxylate => L-Glutamate. (S)-1-Pyrroline-5-carboxylate + NAD+ + 2 H2O <=> L-Glutamate + NADH + H+ (R00707, EC 1.2.1.88). Catalysed by RHH-type transcriptional regulator, proline utilization regulon repressor / proline dehydrogenase / delta 1-pyrroline-5-carboxylate dehydrogenase: putA.
L-1-Pyrroline-3-hydroxy-5-carboxylate => Hydroxyproline. Hydroxyproline + NAD+ <=> L-1-Pyrroline-3-hydroxy-5-carboxylate + NADH + H+ (R03291, EC 1.5.1.2). Catalysed by pyrroline-5-carboxylate reductase: D0907_13175.
L-1-Pyrroline-3-hydroxy-5-carboxylate => Hydroxyproline. Hydroxyproline + NADP+ <=> L-1-Pyrroline-3-hydroxy-5-carboxylate + NADPH + H+ (R03293, EC 1.5.1.2). Catalysed by pyrroline-5-carboxylate reductase: D0907_13175.
L-4-Hydroxyglutamate semialdehyde => L-erythro-4-Hydroxyglutamate. L-erythro-4-Hydroxyglutamate + NADH + H+ <=> L-4-Hydroxyglutamate semialdehyde + NAD+ + H2O (R05051, EC 1.2.1.88). Catalysed by RHH-type transcriptional regulator, proline utilization regulon repressor / proline dehydrogenase / delta 1-pyrroline-5-carboxylate dehydrogenase: putA.
L-erythro-4-Hydroxyglutamate => (4R)-4-Hydroxy-2-oxoglutarate. L-erythro-4-Hydroxyglutamate + 2-Oxoglutarate <=> (4R)-4-Hydroxy-2-oxoglutarate + L-Glutamate (R05052, EC 2.6.1.1). Catalysed by aspartate aminotransferase: D0907_05010.
L-erythro-4-Hydroxyglutamate => (4R)-4-Hydroxy-2-oxoglutarate. D-Aspartate + (4R)-4-Hydroxy-2-oxoglutarate <=> Oxaloacetate + L-erythro-4-Hydroxyglutamate (R05053, EC 2.6.1.21). Catalysed by D-alanine transaminase: D0907_18475.
L-1-Pyrroline-3-hydroxy-5-carboxylate => L-erythro-4-Hydroxyglutamate. L-1-Pyrroline-3-hydroxy-5-carboxylate + NAD+ + 2 H2O <=> L-erythro-4-Hydroxyglutamate + NADH + H+ (R04444, EC 1.2.1.88). Catalysed by RHH-type transcriptional regulator, proline utilization regulon repressor / proline dehydrogenase / delta 1-pyrroline-5-carboxylate dehydrogenase: putA.
L-1-Pyrroline-3-hydroxy-5-carboxylate => L-erythro-4-Hydroxyglutamate. L-1-Pyrroline-3-hydroxy-5-carboxylate + NADP+ + 2 H2O <=> L-erythro-4-Hydroxyglutamate + NADPH + H+ (R04445, EC 1.2.1.88). Catalysed by RHH-type transcriptional regulator, proline utilization regulon repressor / proline dehydrogenase / delta 1-pyrroline-5-carboxylate dehydrogenase: putA.
L-Proline <=> D-Proline (R01255, EC 5.1.1.4). Catalysed by proline racemase: D0907_20895.
1-Pyrroline-2-carboxylate => L-Proline. L-Proline + NAD+ <=> 1-Pyrroline-2-carboxylate + NADH + H+ (R01246, EC 1.5.1.49). Catalysed by 1-pyrroline-2-carboxylate reductase [NAD(P)H]: D0907_20905.
1-Pyrroline-2-carboxylate => L-Proline. L-Proline + NADP+ <=> 1-Pyrroline-2-carboxylate + NADPH + H+ (R01249, EC 1.5.1.49). Catalysed by 1-pyrroline-2-carboxylate reductase [NAD(P)H]: D0907_20905.
Peptide => L-Proline. Peptide + H2O <=> L-Proline + Peptide (R00135, EC 3.4.11.5). Catalysed by proline iminopeptidase: D0907_01325.

This pathway is Arginine and proline metabolism - Pseudoalteromonas lipolytica.
KEGG pathway pdj00330
Class: Metabolism > Amino acid metabolism

## Modules complete in this genome
Polyamine biosynthesis, arginine => agmatine => putrescine => spermidine (M00133)
Proline biosynthesis, glutamate => proline (M00015)
Proline degradation, proline => glutamate (M00970)
